# Thiamine metabolism - Streptomyces pluripotens
KEGG pathway splu00730
Organism: Streptomyces pluripotens (Prokaryotes > Bacteria > Actinomycetota > Streptomyces)
The steps and any description are KEGG's general ones. This genome's genes are matched to them by orthology.
Class: Metabolism > Metabolism of cofactors and vitamins

Thiamine biosynthesis, prokaryotes, AIR (+ DXP/glycine) => TMP/TPP (module M00895, partly present):
Step 1: Sulfur-carrier protein => Adenylyl-[sulfur-carrier protein]. Reaction R07459. No gene is listed for this step.
Step 2: Adenylyl-[sulfur-carrier protein] => Thiocarboxy-[sulfur-carrier protein]. Reaction R07461. No gene is listed for this step.
Step 3: New starting compound: Glycine => Iminoglycine. Glycine + Oxygen <=> Iminoglycine + Hydrogen peroxide (R07463, EC 1.4.3.19). Catalysed by glycine oxidase: LK06_007415.
Step 4: 1-Deoxy-D-xylulose 5-phosphate + Iminoglycine + Thiocarboxy-[sulfur-carrier protein] => 2-[(2R,5Z)-2-Carboxy-4-methylthiazol-5(2H)-ylidene]ethyl phosphate. 1-Deoxy-D-xylulose 5-phosphate + Iminoglycine + Thiocarboxy-[sulfur-carrier protein] <=> 2-[(2R,5Z)-2-Carboxy-4-methylthiazol-5(2H)-ylidene]ethyl phosphate + Sulfur-carrier protein + 2 H2O (R10247, EC 2.8.1.10). Catalysed by thiazole synthase: LK06_007425.
Step 5: 2-[(2R,5Z)-2-Carboxy-4-methylthiazol-5(2H)-ylidene]ethyl phosphate => 2-(2-Carboxy-4-methylthiazol-5-yl)ethyl phosphate. Reaction R09977. No gene is listed for this step.
Step 6: New starting compound: Aminoimidazole ribotide => 4-Amino-2-methyl-5-(phosphooxymethyl)pyrimidine. Aminoimidazole ribotide + S-Adenosyl-L-methionine <=> 4-Amino-2-methyl-5-(phosphooxymethyl)pyrimidine + 5'-Deoxyadenosine + L-Methionine + Formate + CO (R03472, EC 4.1.99.17). Catalysed by phosphomethylpyrimidine synthase: LK06_016050.
Step 7: 4-Amino-2-methyl-5-(phosphooxymethyl)pyrimidine => 4-Amino-5-hydroxymethyl-2-methylpyrimidine diphosphate. ATP + 4-Amino-2-methyl-5-(phosphooxymethyl)pyrimidine <=> ADP + 4-Amino-5-hydroxymethyl-2-methylpyrimidine diphosphate (R04509, EC 2.7.4.7). Catalysed by hydroxymethylpyrimidine/phosphomethylpyrimidine kinase: LK06_024155.
Step 8: 4-Amino-5-hydroxymethyl-2-methylpyrimidine diphosphate + 2-(2-Carboxy-4-methylthiazol-5-yl)ethyl phosphate => Thiamin monophosphate. 4-Amino-5-hydroxymethyl-2-methylpyrimidine diphosphate + 2-(2-Carboxy-4-methylthiazol-5-yl)ethyl phosphate <=> Thiamin monophosphate + Diphosphate + CO2 (R10712, EC 2.5.1.3). Catalysed by thiamine-phosphate pyrophosphorylase: LK06_007395.
Step 9: Thiamin monophosphate => Thiamin diphosphate. ATP + Thiamin monophosphate <=> ADP + Thiamin diphosphate (R00617, EC 2.7.4.16). Catalysed by thiamine-monophosphate kinase: LK06_024150.

Thiamine salvage pathway, HMP/HET => TMP (module M00899, partly present):
Step 1: 5-(2-Hydroxyethyl)-4-methylthiazole => 4-Methyl-5-(2-phosphooxyethyl)thiazole. Reaction R04448. No gene is listed for this step.
Step 2: New starting compound: 4-Amino-5-hydroxymethyl-2-methylpyrimidine => 4-Amino-2-methyl-5-(phosphooxymethyl)pyrimidine. ATP + 4-Amino-5-hydroxymethyl-2-methylpyrimidine <=> ADP + 4-Amino-2-methyl-5-(phosphooxymethyl)pyrimidine (R03471, EC 2.7.1.49). Catalysed by hydroxymethylpyrimidine/phosphomethylpyrimidine kinase: LK06_024155.
Step 3: 4-Amino-2-methyl-5-(phosphooxymethyl)pyrimidine => 4-Amino-5-hydroxymethyl-2-methylpyrimidine diphosphate. Reaction R04509 (LK06_024155), as in step 7 of module M00895.
Step 4: 4-Amino-5-hydroxymethyl-2-methylpyrimidine diphosphate + 4-Methyl-5-(2-phosphooxyethyl)thiazole => Thiamin monophosphate. 4-Amino-5-hydroxymethyl-2-methylpyrimidine diphosphate + 4-Methyl-5-(2-phosphooxyethyl)thiazole <=> Diphosphate + Thiamin monophosphate (R03223, EC 2.5.1.3). Catalysed by thiamine-phosphate pyrophosphorylase: LK06_007395.

Further reactions:
* Thiamin monophosphate => Thiamine. Thiamin monophosphate + H2O <=> Thiamine + Orthophosphate (R02135, EC 3.1.3.1, 3.1.3.100). Catalysed by alkaline phosphatase: LK06_025090; ribosome biogenesis GTPase / thiamine phosphate phosphatase: LK06_026950, LK06_022280.
* Thiamin diphosphate => Thiamin monophosphate. Thiamin diphosphate + H2O <=> Thiamin monophosphate + Orthophosphate (R00615, EC 3.6.1.-). Catalysed by ribosome biogenesis GTPase / thiamine phosphate phosphatase: LK06_026950, LK06_022280.
* Thiamin diphosphate => Thiamin triphosphate. Thiamin diphosphate + ADP <=> Thiamin triphosphate + AMP (R11319, EC 2.7.4.3). Catalysed by adenylate kinase: LK06_012175.
* D-Glyceraldehyde 3-phosphate + Pyruvate => 1-Deoxy-D-xylulose 5-phosphate. Pyruvate + D-Glyceraldehyde 3-phosphate <=> 1-Deoxy-D-xylulose 5-phosphate + CO2 (R05636, EC 2.2.1.7). Catalysed by 1-deoxy-D-xylulose-5-phosphate synthase: LK06_026440, LK06_028630, LK06_029330.
* [Enzyme]-cysteine + L-Cysteine => [Enzyme]-S-sulfanylcysteine. [Enzyme]-cysteine + L-Cysteine <=> [Enzyme]-S-sulfanylcysteine + L-Alanine (R07460, EC 2.8.1.7). Catalysed by cysteine desulfurase: LK06_007645, LK06_023750.
